adenosine deoxyribonucleotides de novo biosynthesis II in Minicystis rosea
Subsystem of Minicystis-rosea (paromita98/RECONSTRUCTION-OF-GENOME-SCALE-METABOLIC-MODEL), a genome-scale metabolic model of Minicystis rosea. It holds 17 reactions and 1 gene.

1. ATP:2'-deoxy-5-hydroxymethylcytidine-5'-diphosphate phosphotransferase, EC 2.7.4.6
   ATP + 2'-Deoxy-5-hydroxymethylcytidine-5'-diphosphate <=> ADP + 2'-Deoxy-5-hydroxymethylcytidine-5'-triphosphate  (cytosol)
   KEGG R00139; MetaNetX MNXR106405

2. ATP:UDP phosphotransferase, EC 2.7.4.6
   ATP + UDP <=> ADP + UTP  (cytosol)
   KEGG R00156; MetaNetX MNXR101935

3. ATP:GDP phosphotransferase, EC 2.7.4.6
   ATP + GDP <=> ADP + GTP  (cytosol)
   KEGG R00330; MetaNetX MNXR96119

4. ATP:nucleoside-diphosphate phosphotransferase, EC 2.7.4.6
   ATP + NDP <=> ADP + NTP  (cytosol)
   KEGG R00331; MetaNetX MNXR106478

5. ATP:CDP phosphotransferase, EC 2.7.4.6
   ATP + CDP <=> ADP + CTP  (cytosol)
   KEGG R00570; MetaNetX MNXR101936

6. ATP:IDP phosphotransferase, EC 2.7.4.6
   ATP + IDP <=> ADP + ITP  (cytosol)
   KEGG R00722; MetaNetX MNXR101941

7. ATP:dTDP phosphotransferase, EC 2.7.4.6
   ATP + dTDP <=> ADP + TTP  (cytosol)
   KEGG R02093; MetaNetX MNXR101937

8. ATP:dIDP phosphotransferase, EC 2.7.4.6
   ATP + dIDP <=> ADP + dITP  (cytosol)
   KEGG R03530; MetaNetX MNXR101934

9. ATP:dADP phosphotransferase, EC 2.7.4.6
   ATP + dADP <=> ADP + dATP  (cytosol)
   KEGG R01137; MetaNetX MNXR101940

10. ATP:dGDP phosphotransferase, EC 2.7.4.6
   ATP + dGDP <=> ADP + dGTP  (cytosol)
   KEGG R01857; MetaNetX MNXR96118

11. ATP:dCDP phosphotransferase, EC 2.7.4.6
   ATP + dCDP <=> ADP + dCTP  (cytosol)
   KEGG R02326; MetaNetX MNXR101939

12. ATP:dUDP phosphotransferase, EC 2.7.4.6
   ATP + dUDP <=> ADP + dUTP  (cytosol)
   KEGG R02331; MetaNetX MNXR101938

13. 2'-Deoxyadenosine 5'-diphosphate:oxidized-thioredoxin 2'-oxidoreductase, EC 1.17.4.1
   ADP + trdrd => H2O + dADP + trdox  (cytosol)
   Genes: NZ_CP016211_1_14755132_14757546
   KEGG R02017; MetaNetX MNXR104060

14. 2'-Deoxyribonucleoside diphosphate:oxidized-thioredoxin 2'-oxidoreductase, EC 1.17.4.1
   H2O + trdox + 2'-Deoxyribonucleoside diphosphate <=> trdrd + Ribonucleoside diphosphate  (cytosol)
   Genes: NZ_CP016211_1_14755132_14757546
   KEGG R04294; MetaNetX MNXR108790

15. 2'-Deoxyguanosine 5'-diphosphate:oxidized-thioredoxin 2'-oxidoreductase, EC 1.17.4.1
   GDP + trdrd => H2O + dGDP + trdox  (cytosol)
   Genes: NZ_CP016211_1_14755132_14757546
   KEGG R02019; MetaNetX MNXR104062

16. 2'-Deoxyuridine 5'-diphosphate:oxidized-thioredoxin 2'-oxidoreductase, EC 1.17.4.1
   UDP + trdrd => H2O + dUDP + trdox  (cytosol)
   Genes: NZ_CP016211_1_14755132_14757546
   KEGG R02018; MetaNetX MNXR104066

17. 2'-Deoxycytidine diphosphate:oxidized-thioredoxin 2'-oxidoreductase, EC 1.17.4.1
   CDP + trdrd => H2O + dCDP + trdox  (cytosol)
   Genes: NZ_CP016211_1_14755132_14757546
   KEGG R02024; MetaNetX MNXR104064